Organism: Phaseolus vulgaris

Inferred computationally, by protein orthology, from the curated rice pathway; names of forms and residue numbers follow that pathway's proteins.

Steps, following the curated links (steps without a link are placed after those that make their inputs):

(1) dihydroneopterin aldolase
Inputs: dihydroneopterin
Outputs: glycolaldehyde + 6-hydroxymethyl-dihydropterin
Compartment: cytosol
Catalyst: Homologues of dihydroneopterin aldolase (LOC_OS08G44210.1), dihydroneopterin aldolase activity (EC 4.1.2.25)
Where:
  dihydroneopterin = 7,8-dihydroneopterin
  Homologues of dihydroneopterin aldolase (LOC_OS08G44210.1) = any of LOC137814718, LOC137814647
Leads to: step 2

(2) 2-amino-4-hydroxy-6-hydroxymethyldihydropteridine pyrophosphokinase
Inputs: 6-hydroxymethyl-dihydropterin + ATP
Outputs: 2-amino-4-hydroxy-6-hydroxymethyl-7,8-dihydropteridine diphosphate + AMP
Compartment: cytosol
Catalyst: LOC137830670, 2-amino-4-hydroxy-6-hydroxymethyldihydropteridine diphosphokinase activity (EC 2.7.6.3)
Where:
  2-amino-4-hydroxy-6-hydroxymethyl-7,8-dihydropteridine diphosphate = (2-amino-4-hydroxy-7,8-dihydropteridin-6-yl)methyl trihydrogen diphosphate
Leads to: step 3

(3) Dihydropteroate synthase
Inputs: ABENZ + 2-amino-4-hydroxy-6-hydroxymethyl-7,8-dihydropteridine diphosphate
Outputs: 7,8-dihydropteroate + PPi
Compartment: cytosol
Catalyst: dihydropteroate synthase, dihydropteroate synthase activity (EC 2.5.1.15)
Where:
  ABENZ = 4-aminobenzoic acid
  7,8-dihydropteroate = 7,8-dihydropteroic acid
  dihydropteroate synthase = any of LOC137830670, LOC137829975

(4) dihydrofolate reductase
Inputs: DHF + NADPH + H+
Outputs: NADP+ + THF
Compartment: cytosol
Catalyst: Homologues of bifunctional dihydrofolate reductase-thymidylate synthase (LOC_OS12G26060.1), dihydrofolate reductase activity (EC 1.5.1.3)
Where:
  DHF = dihydrofolate(2-)
  THF = (6S)-5,6,7,8-tetrahydrofolate(2-)
  Homologues of bifunctional dihydrofolate reductase-thymidylate synthase (LOC_OS12G26060.1) = any of LOC137820114, LOC137830007
Leads on, in another pathway, to: folylpolyglutamate synthetase; tetrahydrofolate synthase; Glycine hydroxymethyltransferase; Glycine hydroxymethyltransferase II

(5) phosphoribosylglycinamide formyltransferase
Inputs: 10-formyl-THF + PRGA
Outputs: N-Formyl-GAR + THF
Compartment: cytosol
Catalyst: LOC137813867, phosphoribosylglycinamide formyltransferase activity (EC 2.1.2.2)
Where:
  10-formyl-THF = 10-formyltetrahydrofolate(2-)
  PRGA = N(1)-(5-phospho-beta-D-ribosyl)glycinamide(1-)
  N-Formyl-GAR = N(2)-formyl-N(1)-(5-phospho-beta-D-ribosyl)glycinamide(2-)

Members (7): LOC137813867, LOC137814647, LOC137814718, LOC137820114, LOC137829975, LOC137830007, LOC137830670

Pathway: Tetrahydrofolate biosynthesis I
Plant Reactome R-PVU-1119265; GO: tetrahydrofolate biosynthetic process (GO:0046654)

Parent pathway: Cofactor biosyntheses